Pathway: Pentose phosphate pathway - Podarcis raffonei (Aeolian wall lizard)
KEGG pathway praf00030
Organism: Podarcis raffonei (Aeolian wall lizard) (Eukaryotes > Animals > Reptiles > Squamata)
The steps and any description are KEGG's general ones. This genome's genes are matched to them by orthology.
Class: Metabolism > Carbohydrate metabolism

The pentose phosphate pathway is a process of glucose turnover that produces NADPH as reducing equivalents and pentoses as essential parts of nucleotides. There are two different phases in the pathway. One is irreversible oxidative phase in which glucose-6P is converted to ribulose-5P by oxidative decarboxylation, and NADPH is generated. The other is reversible non-oxidative phase in which phosphorylated sugars are interconverted to generate xylulose-5P, ribulose-5P, and ribose-5P. Phosphoribosyl pyrophosphate (PRPP) formed from ribose-5P is an activated compound used in the biosynthesis of histidine and purine/pyrimidine nucleotides. This pathway map also shows the Entner-Doudoroff pathway where 6-P-gluconate is dehydrated and then cleaved into pyruvate and glyceraldehyde-3P.

Pentose phosphate pathway (Pentose phosphate cycle) (module M00004, complete in this genome)
1. beta-D-Glucose 6-phosphate => D-Glucono-1,5-lactone 6-phosphate. beta-D-Glucose 6-phosphate + NADP+ <=> D-Glucono-1,5-lactone 6-phosphate + NADPH + H+ (R02736, EC 1.1.1.363, 1.1.1.49). Catalysed by glucose-6-phosphate 1-dehydrogenase: G6PD (128404914); hexose-6-phosphate dehydrogenase: H6PD (128419759). Alternatively: beta-D-Glucose 6-phosphate + NAD+ <=> D-Glucono-1,5-lactone 6-phosphate + NADH + H+ (R10907, EC 1.1.1.363). Catalysed by glucose-6-phosphate 1-dehydrogenase: G6PD.
2. D-Glucono-1,5-lactone 6-phosphate => 6-Phospho-D-gluconate. D-Glucono-1,5-lactone 6-phosphate + H2O <=> 6-Phospho-D-gluconate (R02035, EC 3.1.1.31). Catalysed by 6-phosphogluconolactonase: PGLS (128403845); hexose-6-phosphate dehydrogenase: H6PD.
3. 6-Phospho-D-gluconate => D-Ribulose 5-phosphate. 6-Phospho-D-gluconate + NADP+ <=> D-Ribulose 5-phosphate + CO2 + NADPH + H+ (R01528, EC 1.1.1.44). Catalysed by 6-phosphogluconate dehydrogenase: PGD (128419787). Alternatively: 6-Phospho-D-gluconate + NAD+ <=> D-Ribulose 5-phosphate + CO2 + NADH + H+ (R10221, EC 1.1.1.343). Catalysed by 6-phosphogluconate dehydrogenase: PGD.
4. D-Ribulose 5-phosphate <=> D-Xylulose 5-phosphate (R01529, EC 5.1.3.1). Catalysed by ribulose-phosphate 3-epimerase: RPE (128401598).
5. From the product of step 3: D-Ribulose 5-phosphate <=> D-Ribose 5-phosphate. D-Ribose 5-phosphate <=> D-Ribulose 5-phosphate (R01056, EC 5.3.1.6). Catalysed by ribose 5-phosphate isomerase A: RPIA (128400123).
6. D-Ribose 5-phosphate + D-Xylulose 5-phosphate <=> Sedoheptulose 7-phosphate + D-Glyceraldehyde 3-phosphate. Sedoheptulose 7-phosphate + D-Glyceraldehyde 3-phosphate <=> D-Ribose 5-phosphate + D-Xylulose 5-phosphate (R01641, EC 2.2.1.1). Catalysed by transketolase: TKT (128408303), 128416978.
7. Sedoheptulose 7-phosphate + D-Glyceraldehyde 3-phosphate <=> D-Erythrose 4-phosphate + D-Fructose 6-phosphate (R08575, EC 2.2.1.2). Catalysed by transaldolase: TALDO1 (128416913).
8. D-Erythrose 4-phosphate + D-Xylulose 5-phosphate <=> D-Fructose 6-phosphate + D-Glyceraldehyde 3-phosphate. D-Fructose 6-phosphate + D-Glyceraldehyde 3-phosphate <=> D-Erythrose 4-phosphate + D-Xylulose 5-phosphate (R01067, EC 2.2.1.1). Catalysed by transketolase: TKT, 128416978.
9. D-Fructose 6-phosphate <=> alpha-D-Glucose 6-phosphate. alpha-D-Glucose 6-phosphate <=> D-Fructose 6-phosphate (R13199, EC 5.3.1.9). Catalysed by glucose-6-phosphate isomerase: GPI (128419051).
10. alpha-D-Glucose 6-phosphate <=> beta-D-Glucose 6-phosphate (R02739, EC 5.3.1.9). Catalysed by glucose-6-phosphate isomerase: GPI.

Further reactions
  D-Fructose 6-phosphate => D-Fructose 1,6-bisphosphate. ATP + D-Fructose 6-phosphate <=> ADP + D-Fructose 1,6-bisphosphate (R00756, EC 2.7.1.11). Catalysed by 6-phosphofructokinase 1: PFKP (128423895), PFKL (128414467), PFKM (128405974).
  D-Fructose 1,6-bisphosphate <=> D-Glyceraldehyde 3-phosphate. D-Fructose 1,6-bisphosphate <=> Glycerone phosphate + D-Glyceraldehyde 3-phosphate (R01068, EC 4.1.2.13). Catalysed by fructose-bisphosphate aldolase, class I: ALDOA (128400891), ALDOC (128402347), ALDOB (128405223).
  D-Ribose 5-phosphate <=> 5-Phospho-alpha-D-ribose 1-diphosphate. ATP + D-Ribose 5-phosphate <=> AMP + 5-Phospho-alpha-D-ribose 1-diphosphate (R01049, EC 2.7.6.1). Catalysed by ribose-phosphate pyrophosphokinase: 128406706, PRPS2 (128413209), 128406071.
  D-Fructose 1,6-bisphosphate => D-Fructose 6-phosphate. D-Fructose 1,6-bisphosphate + H2O <=> D-Fructose 6-phosphate + Orthophosphate (R00762, EC 3.1.3.11). Catalysed by fructose-1,6-bisphosphatase I: 128423315, 128423414.
  alpha-D-Glucose 6-phosphate <=> beta-D-Fructose 6-phosphate (R02740, EC 5.3.1.9). Catalysed by glucose-6-phosphate isomerase: GPI.
  D-Gluconic acid => 6-Phospho-D-gluconate. ATP + D-Gluconic acid <=> ADP + 6-Phospho-D-gluconate (R01737, EC 2.7.1.12). Catalysed by gluconokinase: IDNK (128423365).
  D-Glycerate => 2-Phospho-D-glycerate. D-Glycerate + ATP <=> 2-Phospho-D-glycerate + ADP (R08572, EC 2.7.1.165). Catalysed by glycerate 2-kinase: GLYCTK (128408196).
  D-Glucono-1,5-lactone => D-Gluconic acid. D-Glucono-1,5-lactone + H2O <=> D-Gluconic acid (R01519, EC 3.1.1.17). Catalysed by gluconolactonase: 128411725, 128411726.
  D-Ribose <=> D-Ribose 5-phosphate. ATP + D-Ribose <=> ADP + D-Ribose 5-phosphate (R01051, EC 2.7.1.15). Catalysed by ribokinase: RBKS (128411023).
  alpha-D-Ribose 1-phosphate <=> D-Ribose 5-phosphate (R01057, EC 5.4.2.2, 5.4.2.7). Catalysed by phosphoglucomutase: PGM1 (128415661); phosphoglucomutase / phosphopentomutase: PGM2 (128421362).
  Sedoheptulose => Sedoheptulose 7-phosphate. ATP + Sedoheptulose <=> ADP + Sedoheptulose 7-phosphate (R01844, EC 2.7.1.14). Catalysed by sedoheptulokinase: SHPK (128403106).
  2-Deoxy-D-ribose 1-phosphate <=> 2-Deoxy-D-ribose 5-phosphate (R02749, EC 5.4.2.7). Catalysed by phosphoglucomutase / phosphopentomutase: PGM2.
  2-Deoxy-D-ribose 5-phosphate <=> D-Glyceraldehyde 3-phosphate. 2-Deoxy-D-ribose 5-phosphate <=> D-Glyceraldehyde 3-phosphate + Acetaldehyde (R01066, EC 4.1.2.4). Catalysed by deoxyribose-phosphate aldolase: DERA (128422049).
  Deoxyribose <=> 2-Deoxy-D-ribose 5-phosphate. 2-Deoxy-D-ribose 5-phosphate + ADP <=> Deoxyribose + ATP (R02750, EC 2.7.1.15). Catalysed by ribokinase: RBKS.

Compounds on the reference map, across all species
Pyruvate; D-Glucose; D-Fructose 6-phosphate; D-Ribose 5-phosphate; D-Glyceraldehyde 3-phosphate; 5-Phospho-alpha-D-ribose 1-diphosphate; D-Ribose; 3-Phospho-D-glycerate; D-Glucono-1,5-lactone; D-Ribulose 5-phosphate; 2-Dehydro-3-deoxy-D-gluconate; beta-D-Glucose; D-Xylulose 5-phosphate; D-Gluconic acid; D-Glycerate; D-Erythrose 4-phosphate; 6-Phospho-D-gluconate; D-Fructose 1,6-bisphosphate; D-Glyceraldehyde; alpha-D-Ribose 1-phosphate; 2-Phospho-D-glycerate; alpha-D-Glucose 6-phosphate; 2-Deoxy-D-ribose 1-phosphate; 2-Deoxy-D-ribose 5-phosphate; D-Ribose 1,5-bisphosphate; beta-D-Glucose 6-phosphate; D-Ribulose 1,5-bisphosphate; 6-Phospho-2-dehydro-D-gluconate; D-Glucono-1,5-lactone 6-phosphate; Deoxyribose; Sedoheptulose; 2-Amino-2-deoxy-D-gluconate; 2-Dehydro-3-deoxy-6-phospho-D-gluconate; Sedoheptulose 7-phosphate; D-arabino-Hex-3-ulose 6-phosphate; 2-Keto-D-gluconic acid; D-Glucosaminate-6-phosphate

Modules complete in this genome
  Pentose phosphate pathway (Pentose phosphate cycle) (M00004)
  PRPP biosynthesis, ribose-5P => PRPP (M00005)
  Pentose phosphate pathway, oxidative phase, glucose-6P => ribulose-5P (M00006)
  Pentose phosphate pathway, non-oxidative phase, fructose-6P => ribose-5P (M00007)

Related pathways
  Glycolysis / Gluconeogenesis; Pentose and glucuronate interconversions; Galactose metabolism; Purine metabolism; Pyrimidine metabolism; Histidine metabolism; Glyoxylate and dicarboxylate metabolism; Vitamin B6 metabolism
